Tetrahydrofolylpolyglutamate biosynthesis in Tribolium castaneum

Class: Cofactor biosynthesis. Proteins placed by automatic annotation (unreviewed entries).

Member: tetrahydrofolate synthase (EC 6.3.2.17). Genes: AUGUSTUS-3.0.2_00540 (TcasGA2_TC000540, D6W9Q8)
  (6S)-5,6,7,8-tetrahydrofolyl-(gamma-L-Glu)(n) + L-glutamate + ATP = (6S)-5,6,7,8-tetrahydrofolyl-(gamma-L-Glu)(n+1) + ADP + phosphate + H(+) [RHEA:10580]
